Organism: Pseudolysobacter antarcticus. Proteins placed by automatic annotation (unreviewed entries).

Sub-pathway: L-ornithine and urea from L-arginine
Step 1 of 1: arginase (EC 3.5.3.1). Genes: rocF (ELE36_16755, A0A411HN27)
  L-arginine + H2O = urea + L-ornithine [RHEA:20569]

Pathway: urea cycle (nitrogen metabolism) in Pseudolysobacter antarcticus.
